Pentose and glucuronate interconversion in Flavobacterium hydrophilum

Class: Carbohydrate metabolism. Proteins placed by automatic annotation (unreviewed entries).

Member: glucuronate isomerase (EC 5.3.1.12). Genes: uxaC (DMB68_01255, A0A2V4C4C4), uxaC (DMB68_17325, A0A2V4CDQ1)
  D-glucuronate = D-fructuronate [RHEA:13049]
  aldehydo-D-galacturonate = keto-D-tagaturonate [RHEA:27702]
Member: mannonate dehydratase (EC 4.2.1.8). Genes: uxuA (DMB68_17330, A0A2V4BZ58), uxuA (DMB68_05635, A0A2V4C5L5), uxuA (DMB68_03325, A0A2V4CNY0)
  D-mannonate = 2-dehydro-3-deoxy-D-gluconate + H2O [RHEA:20097]
